# Phytohormone action > salicylic acid > perception and signal transduction > receptor protein *(NPR3/4)

Organism: Solanum tuberosum
Source: MapMan bin assignment (Mercator4 v7, UniTato)

Genes assigned to this bin (2):
- Soltu.DM.02G012330
- Soltu.DM.07G014680

Identifier: 10.8.2.1
Parent bin: Phytohormone action > salicylic acid > perception and signal transduction
